CACNA1E
Organism: Homo sapiens
Evidence: text mining, prediction, high-throughput screens or automatic expansion of pathway diagrams; not curated as such by hand
Identifier: Q15878
Protein name: Voltage-dependent R-type calcium channel subunit alpha-1E

Text-mined or predicted regulation:
CDK2 (Cyclin-dependent kinase 2) acts on CACNA1E [NetworKIN; PMID 17570479]
GSK3B (Glycogen synthase kinase-3 beta) acts on CACNA1E [NetworKIN; PMID 17570479]
MAPK13 (Mitogen-activated protein kinase 13) acts on CACNA1E [NetworKIN; PMID 17570479]
NCOA3 (Nuclear receptor coactivator 3) induces transcription of CACNA1E [ExTRI, ReMap, DoRothEA confidence D; PMID 20124470]
TP53 (Cellular tumor antigen p53) regulates transcription of CACNA1E [PAZAR, DoRothEA confidence D; PMID 21394211]
Transcription factors without a cited paper, each regulates transcription of CACNA1E: AHR, ASCL1, BATF, EBF1, IRF4, JUNB, KLF4, NFKB2, RELB, SPIB, ZNF750, ZZZ3 [ReMap, DoRothEA confidence D]; BCL11A [ARACNe-GTEx, ENCODE-distal, ReMap, DoRothEA confidence C]; CTCF, E2F1, E2F4, EGR1, ETS1, FOS, FOXA1, GATA3, PRDM14, RUNX1, STAT1, TFAP2C, ZNF263 [PAZAR, DoRothEA confidence D]; EP300, HDAC2, JUND, NANOG, POU5F1, SP1, TCF12 [ENCODE-distal]; RUNX3 [JASPAR, ReMap, DoRothEA confidence C]
Phosphorylation at Ser2073 by CDK2 [KEA; PMID 17570479]; GSK3B [KEA; PMID 17570479]; MAPK13 [KEA; PMID 17570479]